MapMan bin: Protein translocation > peroxisome > importomer translocation system > cargo-receptor docking complex > component Pex13
Species: Solanum tuberosum
Database: MapMan bin assignment (PLAZA 5.0)
Identifier: 23.4.1.2.1
Parent bin: Protein translocation > peroxisome > importomer translocation system > cargo-receptor docking complex

Genes assigned to this bin (2):
- PGSC0003DMG400020552
- PGSC0003DMG400020658
